# Nod2
Organism: Rattus norvegicus (translated from human by orthology)
Modification: phosphorylation
Evidence: text mining, prediction, high-throughput screens or automatic expansion of pathway diagrams; not curated as such by hand; the effect may be indirect

Proteins and sites reported downstream:
- Dnm1l: Ser617 [REACH; PMID 29290987]; Ser635 [REACH; PMID 29290987]